DNA replication in Vulcaniibacterium tengchongense

Class: Genetic information processing. Proteins placed by automatic annotation (unreviewed entries).

Member: ribonucleoside-diphosphate reductase (EC 1.17.4.1). Genes: EDC50_3201 (A0A3N4UV37), EDC50_3200 (A0A3N4V4C7)
  a 2'-deoxyribonucleoside 5'-diphosphate + [thioredoxin]-disulfide + H2O = a ribonucleoside 5'-diphosphate + [thioredoxin]-dithiol [RHEA:23252]
